MapMan bin: Secondary metabolism > phenolics
Species: Allium sativum
Database: MapMan bin assignment (PLAZA 5.0)
Identifier: 9.2
Parent bin: Secondary metabolism
Child terms with annotated genes: Secondary metabolism > phenolics > p-coumaroyl-CoA biosynthesis (16); Secondary metabolism > phenolics > flavonoid biosynthesis (28)

Secondary metabolism > phenolics > p-coumaroyl-CoA biosynthesis (16):
- Asa2G06410
- Asa3G01934
- Asa4G05477
- Asa6G05769
- Asa7G01021
- Asa7G03078
- Asa8G00077
- Asa8G02502
- Asa8G04789
- Asa8G04939
- Asa8G04972
- Asa8G05303
- Asa8G05304
- Asa8G05305
- Asa8G05307
- Asa8G05310

Secondary metabolism > phenolics > flavonoid biosynthesis (28):
- Asa1G00387
- Asa1G02089
- Asa1G03363
- Asa2G01809
- Asa2G03210
- Asa2G05460
- Asa2G05668
- Asa2G05669
- Asa2G05935
- Asa2G07417
- Asa2G07418
- Asa3G00794
- Asa3G01414
- Asa3G02069
- Asa3G03522
- Asa4G00529
- Asa4G06151
- Asa4G06456
- Asa5G00159
- Asa5G04529
- Asa6G02586
- Asa6G04392
- Asa6G07125
- Asa7G02513
- Asa7G05295
- Asa7G05477
- Asa7G05478
- Asa7G07667
